A KEGG organism pathway
Organism: Xanthomonas vesicatoria (Prokaryotes > Bacteria > other Gammaproteobacteria > Xanthomonas)
The steps and any description are KEGG's general ones. This genome's genes are matched to them by orthology.

Reaction sequence 1 (genes listed for only part of it)
Step 1: Pyruvate => (R)-2-Methylmalate. Reaction R07399. No gene is listed for this step.
Step 2: (R)-2-Methylmalate <=> 2-Methylmaleate. (R)-2-Methylmalate <=> 2-Methylmaleate + H2O (R03896, EC 4.2.1.35). Catalysed by 3-isopropylmalate/(R)-2-methylmalate dehydratase large subunit: BJD12_08295; 3-isopropylmalate/(R)-2-methylmalate dehydratase small subunit: BJD12_08290.
Step 3: 2-Methylmaleate <=> D-erythro-3-Methylmalate. 2-Methylmaleate + H2O <=> D-erythro-3-Methylmalate (R03898, EC 4.2.1.35). Catalysed by 3-isopropylmalate/(R)-2-methylmalate dehydratase large subunit: BJD12_08295; 3-isopropylmalate/(R)-2-methylmalate dehydratase small subunit: BJD12_08290.
Step 4: D-erythro-3-Methylmalate <=> 2-Oxobutanoate. 2-Oxobutanoate + CO2 + NADH + H+ <=> D-erythro-3-Methylmalate + NAD+ (R00994, EC 1.1.1.85). Catalysed by 3-isopropylmalate dehydrogenase: BJD12_08280.

Further reactions
- Pyruvate => Parapyruvate. Parapyruvate <=> 2 Pyruvate (R00008, EC 4.1.3.17). Catalysed by 4-hydroxy-4-methyl-2-oxoglutarate aldolase: BJD12_11485.
- Pyruvate => (S)-2-Acetolactate. (S)-2-Acetolactate + CO2 <=> 2 Pyruvate (R00226, EC 2.2.1.6). Catalysed by acetolactate synthase I/II/III large subunit: BJD12_08255; acetolactate synthase II small subunit: BJD12_08260.
- Itaconate <=> Itaconyl-CoA. ATP + Itaconate + CoA <=> ADP + Orthophosphate + Itaconyl-CoA (R02404, EC 6.2.1.5). Catalysed by succinyl-CoA synthetase beta subunit: BJD12_06935.

The pathway described above: C5-Branched dibasic acid metabolism - Xanthomonas vesicatoria
KEGG pathway xve00660
Class: Metabolism > Carbohydrate metabolism
